Propanoate degradation in Psychrobacter nivimaris

Class: Organic acid metabolism. Proteins placed by automatic annotation (unreviewed entries).

Member: aconitate hydratase (EC 4.2.1.3); 2-methylisocitrate dehydratase (EC 4.2.1.99). Genes: FQV37_1985 (A0A6N7C5H3)
  citrate = D-threo-isocitrate [RHEA:10336]
  (2S,3R)-3-hydroxybutane-1,2,3-tricarboxylate = 2-methyl-cis-aconitate + H2O [RHEA:17941]
Member: methylisocitrate lyase (EC 4.1.3.30). Genes: prpB (FQV37_484, A0A6N7C2M5)
  (2S,3R)-3-hydroxybutane-1,2,3-tricarboxylate = pyruvate + succinate [RHEA:16809]
Member: 2-methylcitrate dehydratase (EC 4.2.1.79). Genes: FQV37_497 (A0A6N7C0Y6)
  (2S,3S)-2-methylcitrate = 2-methyl-cis-aconitate + H2O [RHEA:17725]
